Organism: Homo sapiens

Components:
- GAS7 (Growth arrest-specific protein 7, UniProt O60861)
- FCHSD1 (F-BAR and double SH3 domains protein 1, UniProt Q86WN1)
- NCKIPSD (NCK-interacting protein with SH3 domain, UniProt Q9NZQ3)

hu.MAP: huMAP3_08945.1
Evidence: machine learning method evidence used in automatic assertion (ECO:0008004)

Complex: Predicted complex FCHSD1-GAS7-NCKIPSD
Complex Portal accession: CPX-15545